Oxidative phosphorylation in Tritonibacter aquimaris

Class: Energy metabolism. Proteins placed by automatic annotation (unreviewed entries).

Member: cytochrome-c oxidase (EC 7.1.1.9). Genes: ccoN (GG681_07210, A0A844ARU2), ctaD (GG681_10910, A0A844AYW2)
  4 Fe(II)-[cytochrome c] + O2 + 8 H(+)(in) = 4 Fe(III)-[cytochrome c] + 2 H2O + 4 H(+)(out) [RHEA:11436]
Other members. Genes: ccoP (GG681_07195, A0A844AVK3)
